AGORA2 Bacteroides fragilis str 3986 T B 9: genome-scale metabolic model of Bacteroides fragilis str 3986 T B 9 (version 2.01)
AGORA2 reconstructs the metabolism of human-associated microbes: drafts from KBase/ModelSEED refined with the DEMETER pipeline (Heinken et al. 2023, PMID 36658342).

The model has 1279 reactions, 1171 metabolites and 720 genes. Metabolites by compartment: cytosol 923, extracellular space 124, periplasm 124.

Subsystems (reactions, genes):
- Transport, periplasmatic: 236, 0
- Exchange/demand reaction: 133, 102
- Glycerophospholipid metabolism: 114, 18
- Fatty acid synthesis: 110, 13
- Nucleotide interconversion: 56, 37
- Lipopolysaccharide biosynthesis: 30, 13
- Cell wall biosynthesis: 29, 22
- Folate metabolism: 24, 23
- Valine, leucine, and isoleucine metabolism: 23, 13
- Ubiquinone and other terpenoid-quinone biosynthesis: 23, 5
- Arginine and proline metabolism: 23, 22
- Vitamin B12 metabolism: 23, 10
- Starch and sucrose metabolism: 23, 20
- Glycolysis/gluconeogenesis: 22, 31
- Aminosugar metabolism: 20, 52
- Peptide metabolism: 18, 5
- Pentose phosphate pathway: 18, 20
- Glycine, serine, alanine, and threonine metabolism: 17, 17
- Citric acid cycle: 16, 20
- Methionine and cysteine metabolism: 15, 20
- NAD metabolism: 15, 15
- Histidine metabolism: 14, 12
- Phenylalanine metabolism: 13, 11
- Fructose and mannose metabolism: 13, 19
- Vitamin B6 metabolism: 12, 7
- Purine synthesis: 12, 16
- Vitamin B2 metabolism: 12, 11
- Pyrimidine synthesis: 12, 22
- Reactions with no subsystem: 12, 5
- Terpenoid backbone biosynthesis: 12, 9
- Pyruvate metabolism: 11, 15
- CoA synthesis: 10, 8
- Alanine and aspartate metabolism: 10, 15
- Tryptophan metabolism: 9, 14
- Pyrimidine catabolism: 9, 9
- Glutamate metabolism: 9, 11
- Purine catabolism: 8, 10
- Lysine metabolism: 7, 5
- Pentose and glucuronate interconversions: 7, 7
- Thiamine metabolism: 7, 3
- Plant polysaccharide degradation: 7, 6
- Propanoate metabolism: 6, 12
- Urea cycle: 6, 2
- Heme synthesis: 5, 1
- Galactose metabolism: 5, 35
- Tyrosine metabolism: 5, 8
- Nucleotide salvage pathway: 4, 3
- Biotin metabolism: 4, 14
- Cholesterol metabolism: 4, 3
- Drug metabolism: 4, 0
- Bile acid metabolism: 3, 0
- Fatty acid oxidation: 3, 8
- Inositol phosphate metabolism: 3, 1
- Unassigned: 3, 7
- Aminobenzoate degradation: 2, 5
- Butanoate metabolism: 2, 7
- Glutathione metabolism: 2, 5
- Nucleotide sugar metabolism: 2, 10
- tRNA Charging: 2, 1
- Glyoxylate and dicarboxylate metabolism: 2, 3
- Others: 2, 2
- Sulfur metabolism: 2, 5
- ROS detoxification: 2, 7
- Phosphonate and phosphinate metabolism: 1, 1
- Beta-alanine metabolism: 1, 1
- Transport, extracellular: 1, 0
- Benzoate degradation: 1, 1
- Tetrahydrobiopterin metabolism: 1, 1
- Miscellaneous: 1, 1
- Biosynthesis of siderophore group nonribosomal peptides: 1, 2
- Squalene and cholesterol synthesis: 1, 2
- Aminophosphonate metabolism: 1, 1
- Oxidative phosphorylation: 1, 1
- Lipoate metabolism: 1, 2
- Bile acid synthesis: 1, 0